Organism: Qipengyuania pelagi. Proteins placed by automatic annotation (unreviewed entries).

Sub-pathway: protoheme from protoporphyrin-IX
Step 1 of 1: protoporphyrin ferrochelatase (EC 4.98.1.1); coproporphyrin ferrochelatase (EC 4.99.1.9). Genes: hemH (GRI47_10405, A0A844Y936)
  heme b + 2 H(+) = protoporphyrin IX + Fe(2+) [RHEA:22584]
  Fe-coproporphyrin III + 2 H(+) = coproporphyrin III + Fe(2+) [RHEA:49572]

Pathway: protoheme biosynthesis (porphyrin-containing compound metabolism) in Qipengyuania pelagi.
